AGORA2 Collinsella aerofaciens ERR2230087: Valine, leucine, and isoleucine metabolism
Organism: Collinsella aerofaciens ERR2230087
10 reactions and 5 genes.

reaction | equation | compartment | EC | gene rule | PMID
3MOBS: 3-methyl-2-oxobutanoate synthase | 3-Carboxy-3-hydroxy-4-methylpentanoate + Coenzyme A + proton <-> 3-methyl-2-oxobutanoate + Acetyl-CoA + Water | cytosol | 2.3.3.13, 4.1.3.12 | ERR2230087.contigs.RAST.CDS.919 | -
VALTA: Valine Transaminase | 2-Oxoglutarate + L-valine <-> 3-methyl-2-oxobutanoate + L-glutamate | cytosol | 2.6.1.42, 2.6.1.6 | ERR2230087.contigs.RAST.CDS.697 | -
ILETA: Isoleucine Transaminase | 2-Oxoglutarate + L-isoleucine <-> 3-methyl-2-oxopentanoate + L-glutamate | cytosol | 2.6.1.42 | ERR2230087.contigs.RAST.CDS.697 | -
OIVD3: 2-oxoisovalerate dehydrogenase (acylating; 3-methyl-2-oxopentanoate) | 3-methyl-2-oxopentanoate + Coenzyme A + Nicotinamide adenine dinucleotide -> 2-methylbutanoyl-CoA(4-) + Carbon dioxide + Nicotinamide adenine dinucleotide - reduced | cytosol | 1.2.1.25 | - | -
LEUTA: Leucine Transaminase | 2-Oxoglutarate + L-leucine <-> 4-methyl-2-oxopentanoate + L-glutamate | cytosol | 2.6.1.42, 2.6.1.6, 2.6.1.67 | ERR2230087.contigs.RAST.CDS.697 | -
OIVD1r: 2-oxoisovalerate dehydrogenase (acylating; 4-methyl-2-oxopentaoate) | 4-methyl-2-oxopentanoate + Coenzyme A + Nicotinamide adenine dinucleotide <-> Carbon dioxide + Isovaleryl-CoA + Nicotinamide adenine dinucleotide - reduced | cytosol | 1.2.1.25 | - | -
IPMDr: 3-isopropylmalate dehydrogenase (EC 1.1.1.85) | 3-Carboxy-2-hydroxy-4-methylpentanoate + Nicotinamide adenine dinucleotide <-> 3-Carboxy-4-methyl-2-oxopentanoate + proton + Nicotinamide adenine dinucleotide - reduced | cytosol | 1.1.1.85 | ERR2230087.contigs.RAST.CDS.917 or ERR2230087.contigs.RAST.CDS.918 | -
ACHBPL: (S)-2-Aceto-2-hydroxybutanoate pyruvate-lyase (carboxylating) | 2-Oxobutanoate + Hydroxy ethyl Thiamin diphosphate <-> (S)-2-Aceto-2-hydroxybutanoate + Thiamine diphosphate | cytosol | 2.2.1.6 | unknown gene and ERR2230087.contigs.RAST.CDS.1441 | -
ACLS_a: pyruvatethiamin diphosphate acetaldehydetransferase | proton + Pyruvate + Thiamine diphosphate -> Carbon dioxide + Hydroxy ethyl Thiamin diphosphate | cytosol | 2.2.1.6 | ERR2230087.contigs.RAST.CDS.1441 and unknown gene | -
ACLS_b: 2-Acetolactate pyruvate-lyase (carboxylating) | (S)-2-Acetolactate + Thiamine diphosphate <-> Hydroxy ethyl Thiamin diphosphate + Pyruvate | cytosol | 2.2.1.6 | ERR2230087.contigs.RAST.CDS.1441 and unknown gene | -